Pathway: Acarbose and validamycin biosynthesis - Corynebacterium camporealensis
KEGG pathway ccj00525
Organism: Corynebacterium camporealensis (Prokaryotes > Bacteria > Actinomycetota > Corynebacterium)
Projected from a reference pathway through KEGG orthologs, so not all of it need apply to this organism.
Class: Metabolism > Biosynthesis of other secondary metabolites

Reactions
  D-Glucose 1-phosphate => dTDP-glucose. dTTP + D-Glucose 1-phosphate <=> Diphosphate + dTDP-glucose (R02328, EC 2.7.7.24). Catalysed by glucose-1-phosphate thymidylyltransferase: rmlA (UL81_01120).
  dTDP-glucose => dTDP-4-oxo-6-deoxy-D-glucose. dTDP-glucose <=> dTDP-4-oxo-6-deoxy-D-glucose + H2O (R06513, EC 4.2.1.46). Catalysed by dTDP-glucose 4,6-dehydratase: rmlB (UL81_01130).
